A KEGG organism pathway
Organism: Photinus pyralis (common eastern firefly) (Eukaryotes > Animals > Insects > Coleoptera)
Derived from the reference map by orthology, which does not show that the pathway is active here.

Genes:
  Egfr (116173497): epidermal growth factor receptor [K04361; EC 2.7.10.1]
  116176358: CD63 antigen-like [K06497]
  116165189: CD81 antigen [K06508]
  116171346: lysosome-associated membrane glycoprotein 1-like [K06528]
  TSG101 (116182273): tumor susceptibility gene 101 protein [K12183]
  116169548: charged multivesicular body protein 4c-like [K12194]
  116182760: charged multivesicular body protein 4c-like [K12194]
  116159227: suppressor protein of bem1/bed5 double mutants-like [K12196]
  Vps4 (116181052): vacuolar protein sorting-associated protein 4B [K12196]
  Chmp1 (116172134): charged multivesicular body protein 1b [K12197]
  116163603: programmed cell death 6-interacting protein-like [K12200]
  116165641: programmed cell death 6-interacting protein-like [K12200]
  116167693: scavenger receptor class B member 1-like [K13885]
  116182972: charged multivesicular body protein 7 [K15053]

The pathway described above: Virion - Hepatitis viruses - Photinus pyralis (common eastern firefly)
KEGG pathway ppyr03272
Class: Genetic Information Processing > Information processing in viruses
